AABR07006081.1
Organism: Rattus norvegicus (translated from human by orthology)
Evidence: text mining, prediction, high-throughput screens or automatic expansion of pathway diagrams; not curated as such by hand
Identifier: A0A8I6GBT2

Text-mined or predicted regulation:
- Transcription factors without a cited paper, each regulates transcription of AABR07006081.1: A0A8I5ZMQ8, A6IHU9, Egr1, Ets1, Fos, Foxa1, Foxp1, Gata2, Gata3, Prdm14, Spi1, Tal1 [PAZAR, DoRothEA confidence D]; A6HTZ6, A6JL60 [ENCODE-proximal]